# Monobactam biosynthesis - Fimbriimonas sp. LA-C6
KEGG pathway fim00261
Organism: Fimbriimonas sp. LA-C6 (Prokaryotes > Bacteria > Armatimonadota > Fimbriimonadales)
Derived from the reference map by orthology, which does not show that the pathway is active here.
Only part of this genome's gene assignments is listed here.
Class: Metabolism > Biosynthesis of other secondary metabolites

## Reactions
(2S,4S)-4-Hydroxy-2,3,4,5-tetrahydrodipicolinate => 2,3,4,5-Tetrahydrodipicolinate. 2,3,4,5-Tetrahydrodipicolinate + NAD+ + H2O <=> (2S,4S)-4-Hydroxy-2,3,4,5-tetrahydrodipicolinate + NADH + H+ (R04198, EC 1.17.1.8). Catalysed by 4-hydroxy-tetrahydrodipicolinate reductase: dapB (DWLAC6_16410).
(2S,4S)-4-Hydroxy-2,3,4,5-tetrahydrodipicolinate => 2,3,4,5-Tetrahydrodipicolinate. 2,3,4,5-Tetrahydrodipicolinate + NADP+ + H2O <=> (2S,4S)-4-Hydroxy-2,3,4,5-tetrahydrodipicolinate + NADPH + H+ (R04199, EC 1.17.1.8). Catalysed by 4-hydroxy-tetrahydrodipicolinate reductase: dapB.
